A KEGG organism pathway
Organism: Mycobacterium novum (Prokaryotes > Bacteria > Actinomycetota > Mycobacterium)
Derived from the reference map by orthology, which does not show that the pathway is active here.

## Reactions
  D-Glucose 1-phosphate => dTDP-glucose. dTTP + D-Glucose 1-phosphate <=> Diphosphate + dTDP-glucose (R02328, EC 2.7.7.24). Catalysed by glucose-1-phosphate thymidylyltransferase: rmlA (MNVM_14940).
  dTDP-glucose => dTDP-4-oxo-6-deoxy-D-glucose. dTDP-glucose <=> dTDP-4-oxo-6-deoxy-D-glucose + H2O (R06513, EC 4.2.1.46). Catalysed by dTDP-glucose 4,6-dehydratase: rmlB (MNVM_27870).

## Compounds on the reference map, across all species
D-Glucose 1-phosphate; dTDP-glucose; dTDP-4-amino-4,6-dideoxy-D-glucose; Acarbose; dTDP-4-oxo-6-deoxy-D-glucose; Validamycin A; 2-epi-5-epi-Valiolone; 2-epi-5-epi-Valiolone 7-phosphate; 5-epi-Valiolone 7-phosphate; 5-epi-Valiolone; 2-Keto-5-epi-valiolone; Valienone; Valienone 7-phosphate; Salbostatin; Cetoniacytone A; Validoxylamine A; alpha-D-Sedoheptulopyranose 7-phosphate; Acarbose 7IV-phosphate; 5-epi-Valiolol 7-phosphate; 1-epi-Valienol 7-phosphate; 1,7-Diphospho-1-epi-valienol; NDP-1-epi-valienol 7-phosphate; dTDP-acarviose-7-phosphate; 1-epi-Valienol 1-phosphate; NDP-1-epi-valienol; Salbostatin 6'-phosphate; Validamine 7-phosphate; Validone 7-phosphate; Validoxylamine A 7'-phosphate; 2-Amino-5-epi-valiolone; 2-Aminovalienone; Cetoniacytone B; Validamycin B; Valienol 1-phosphate; GDP-valienol; Valienol 7-phosphate

Name of this pathway: Acarbose and validamycin biosynthesis - Mycobacterium novum
KEGG pathway mnm00525
Class: Metabolism > Biosynthesis of other secondary metabolites

## Related pathways
  Pentose phosphate pathway; Amino sugar and nucleotide sugar metabolism
